Organism: Brassica oleracea
Source: MapMan bin assignment (PLAZA 5.0)

Genes assigned to this bin (7):
BolC3t16244H, BolC5t35115H, BolC1t05926H, BolC7t44327H, BolC2t11591H, BolC4t26168H, BolC7t45676H

MapMan bin: Protein modification > phosphorylation > CAMK protein kinase superfamily > SNF1-related SnRK1 kinase complex > catalytic subunit alpha
Identifier: 18.4.5.1.1
Parent bin: Protein modification > phosphorylation > CAMK protein kinase superfamily > SNF1-related SnRK1 kinase complex
